A KEGG organism pathway
Organism: Oleispira antarctica (Prokaryotes > Bacteria > other Gammaproteobacteria > Oleispira)
Projected from a reference pathway through KEGG orthologs, so not all of it need apply to this organism.

Reactions
O-1-Alk-1-enyl-2-acyl-sn-glycero-3-phosphoethanolamine => 1-(1-Alkenyl)-sn-glycero-3-phosphoethanolamine. O-1-Alk-1-enyl-2-acyl-sn-glycero-3-phosphoethanolamine + H2O <=> 1-(1-Alkenyl)-sn-glycero-3-phosphoethanolamine + Carboxylate (R07379, EC 3.1.1.4). Catalysed by phospholipase A1/A2: OLEAN_C27330.
1-Radyl-2-acyl-sn-glycero-3-phosphocholine => 1-Organyl-2-lyso-sn-glycero-3-phosphocholine. 1-Radyl-2-acyl-sn-glycero-3-phosphocholine + H2O <=> 1-Organyl-2-lyso-sn-glycero-3-phosphocholine + Carboxylate (R07387, EC 3.1.1.4). Catalysed by phospholipase A1/A2: OLEAN_C27330.
Acylglycerone phosphate => O-Alkylglycerone phosphate. Acylglycerone phosphate + Long-chain alcohol <=> O-Alkylglycerone phosphate + Long-chain acid anion (R04311, EC 2.5.1.26). Catalysed by alkyldihydroxyacetonephosphate synthase: OLEAN_C16730.

The pathway described above: Ether lipid metabolism - Oleispira antarctica
KEGG pathway oai00565
Class: Metabolism > Lipid metabolism
